Organism: Azomonas agilis. Proteins placed by automatic annotation (unreviewed entries).

Sub-pathway: isopentenyl diphosphate from 1-deoxy-D-xylulose 5-phosphate
Step 1 of 6: 1-deoxy-D-xylulose-5-phosphate reductoisomerase (EC 1.1.1.267). Genes: dxr (LX59_02049, A0A562I215)
  2-C-methyl-D-erythritol 4-phosphate + NADP(+) = 1-deoxy-D-xylulose 5-phosphate + NADPH + H(+) [RHEA:13717]
Step 2 of 6: 2-C-methyl-D-erythritol 4-phosphate cytidylyltransferase (EC 2.7.7.60). Genes: ispD (LX59_02070, A0A562I239)
  2-C-methyl-D-erythritol 4-phosphate + CTP + H(+) = 4-CDP-2-C-methyl-D-erythritol + diphosphate [RHEA:13429]
Step 3 of 6: 4-(cytidine 5'-diphospho)-2-C-methyl-D-erythritol kinase (EC 2.7.1.148). Genes: ispE (LX59_01695, A0A562IK61)
  4-CDP-2-C-methyl-D-erythritol + ATP = 4-CDP-2-C-methyl-D-erythritol 2-phosphate + ADP + H(+) [RHEA:18437]
Step 4 of 6: 2-C-methyl-D-erythritol 2,4-cyclodiphosphate synthase (EC 4.6.1.12). Genes: ispF (LX59_02074, A0A562I103)
  4-CDP-2-C-methyl-D-erythritol 2-phosphate = 2-C-methyl-D-erythritol 2,4-cyclic diphosphate + CMP [RHEA:23864]
Step 5 of 6: (E)-4-hydroxy-3-methylbut-2-enyl-diphosphate synthase (flavodoxin) (EC 1.17.7.3). Genes: ispG (LX59_00737, A0A562J0K7)
  (2E)-4-hydroxy-3-methylbut-2-enyl diphosphate + oxidized [flavodoxin] + H2O + 2 H(+) = 2-C-methyl-D-erythritol 2,4-cyclic diphosphate + reduced [flavodoxin] [RHEA:43604]
Step 6 of 6: 4-hydroxy-3-methylbut-2-enyl diphosphate reductase (EC 1.17.7.4). Genes: ispH (LX59_02888, A0A562HZT2)
  isopentenyl diphosphate + 2 oxidized [2Fe-2S]-[ferredoxin] + H2O = (2E)-4-hydroxy-3-methylbut-2-enyl diphosphate + 2 reduced [2Fe-2S]-[ferredoxin] + 2 H(+) [RHEA:24488]
  dimethylallyl diphosphate + 2 oxidized [2Fe-2S]-[ferredoxin] + H2O = (2E)-4-hydroxy-3-methylbut-2-enyl diphosphate + 2 reduced [2Fe-2S]-[ferredoxin] + 2 H(+) [RHEA:24825]

Pathway: isopentenyl diphosphate biosynthesis via DXP pathway (isoprenoid biosynthesis) in Azomonas agilis.
